Streptomycin biosynthesis - Candidatus Accumulibacter phosphatis
KEGG pathway app00521
Organism: Candidatus Accumulibacter phosphatis (Prokaryotes > Bacteria > Betaproteobacteria > Accumulibacter)
Derived from the reference map by orthology, which does not show that the pathway is active here.
Class: Metabolism > Biosynthesis of other secondary metabolites

Streptomycin is an aminocyclitol-aminoglycoside antibiotic produced by Streptomyces griseus. Streptomycin consists of aminocyclitol (streptidine), 6-deoxyhexose (streptose), and N-methyl-L-glucosamine moieties, which are formed by independent biosynthetic pathways. All of the moieties are derived from D-glucose. The streptidine moiety is synthesized via myo-inositol, which is then oxidized at C-1 and transaminated to give scyllo-inosamine. After phosphorylation, the compound is transamidinated by arginine. The same procedure is repeated at the C-3 position. The streptose moiety is made from D-glucose via a dTDP-glucose pathway. The exact biosynthetic route for the N-methyl-L-glucosamine moiety is unknown, though the biosynthetic gene cluster have been proposed.

## dTDP-L-Rha biosynthesis, Glc-1P => dTDP-L-Rha (module M00793, complete in this genome)
(1) D-Glucose 1-phosphate => dTDP-glucose. dTTP + D-Glucose 1-phosphate <=> Diphosphate + dTDP-glucose (R02328, EC 2.7.7.24). Catalysed by glucose-1-phosphate thymidylyltransferase: CAP2UW1_1866.
(2) dTDP-glucose => dTDP-4-oxo-6-deoxy-D-glucose. dTDP-glucose <=> dTDP-4-oxo-6-deoxy-D-glucose + H2O (R06513, EC 4.2.1.46). Catalysed by dTDP-glucose 4,6-dehydratase: CAP2UW1_1144.
(3) dTDP-4-oxo-6-deoxy-D-glucose <=> dTDP-4-dehydro-beta-L-rhamnose (R06514, EC 5.1.3.13). Catalysed by dTDP-4-dehydrorhamnose 3,5-epimerase: CAP2UW1_1865.
(4) dTDP-4-dehydro-beta-L-rhamnose => dTDP-L-rhamnose. dTDP-L-rhamnose + NADP+ <=> dTDP-4-dehydro-beta-L-rhamnose + NADPH + H+ (R02777, EC 1.1.1.133). Catalysed by dTDP-4-dehydrorhamnose reductase: CAP2UW1_1143.

## Further reactions
* D-Glucose 1-phosphate <=> D-Glucose 6-phosphate (R08639, EC 5.4.2.2). Catalysed by phosphoglucomutase: CAP2UW1_2125; phosphomannomutase / phosphoglucomutase: CAP2UW1_2943.
* 1D-myo-Inositol 3-phosphate => myo-Inositol. 1D-myo-Inositol 3-phosphate + H2O <=> myo-Inositol + Orthophosphate (R01187, EC 3.1.3.25). Catalysed by myo-inositol-1(or 4)-monophosphatase: CAP2UW1_2016, CAP2UW1_4023.
* D-Glucose => D-Glucose 6-phosphate. ATP + D-Glucose <=> ADP + D-Glucose 6-phosphate (R00299, EC 2.7.1.2). Catalysed by glucokinase: CAP2UW1_0254.

## Compounds on the reference map, across all species
D-Glucose; D-Glucose 6-phosphate; D-Glucose 1-phosphate; myo-Inositol; Streptomycin; dTDP-4-dehydro-beta-L-rhamnose; 2,4,6/3,5-Pentahydroxycyclohexanone; dTDP-glucose; Streptidine 6-phosphate; Streptomycin 6-phosphate; 1-Amino-1-deoxy-scyllo-inositol; Dihydrostreptomycin 6-phosphate; 1-Amino-1-deoxy-scyllo-inositol 4-phosphate; 1-Guanidino-1-deoxy-scyllo-inositol 4-phosphate; 1D-1-Guanidino-3-amino-1,3-dideoxy-scyllo-inositol; dTDP-L-rhamnose; dTDP-L-dihydrostreptose; 1D-myo-Inositol 3-phosphate; 1-Guanidino-1-deoxy-scyllo-inositol; 1D-1-Guanidino-1-deoxy-3-dehydro-scyllo-inositol; O-(1->4)-alpha-L-Dihydrostreptosyl-streptidine 6-phosphate; NDP-N-methyl-L-glucosamine; N1-Amidinostreptamine 6-phosphate; dTDP-4-oxo-6-deoxy-D-glucose

## Modules complete in this genome
* dTDP-L-Rha biosynthesis, Glc-1P => dTDP-L-Rha (M00793)

## Related pathways
* Polyketide sugar unit biosynthesis
